Organism: Juglans regia
Source: PlantRegMap (part 1 of 2)
Method: promoter scan with the factor's binding motif, no further support

Genes with the motif in their promoter (3276):
WALNUT_00009193, WALNUT_00030255, WALNUT_00007345, WALNUT_00012687, WALNUT_00021747, WALNUT_00018545, WALNUT_00021877, WALNUT_00013556, WALNUT_00025475, WALNUT_00030708, WALNUT_00007416, WALNUT_00017807, WALNUT_00028572, WALNUT_00000113, WALNUT_00018873, WALNUT_00007185, WALNUT_00019939, WALNUT_00002442, WALNUT_00020828, WALNUT_00008306, WALNUT_00021632, WALNUT_00010612, WALNUT_00011848, WALNUT_00020505, WALNUT_00000944,
WALNUT_00020425, WALNUT_00029007, WALNUT_00002991, WALNUT_00004462, WALNUT_00011370, WALNUT_00026258, WALNUT_00006510, WALNUT_00024259, WALNUT_00008983, WALNUT_00022616, WALNUT_00017484, WALNUT_00021900, WALNUT_00020729, WALNUT_00015450, WALNUT_00011387, WALNUT_00019929, WALNUT_00012830, WALNUT_00006793, WALNUT_00019185, WALNUT_00014775, WALNUT_00001219, WALNUT_00021588, WALNUT_00011589, WALNUT_00014755, WALNUT_00021960,
WALNUT_00019682, WALNUT_00012339, WALNUT_00009218, WALNUT_00012981, WALNUT_00021341, WALNUT_00002432, WALNUT_00001620, WALNUT_00018013, WALNUT_00016564, WALNUT_00028175, WALNUT_00014797, WALNUT_00030715, WALNUT_00018563, WALNUT_00019231, WALNUT_00010084, WALNUT_00004074, WALNUT_00024428, WALNUT_00020189, WALNUT_00024124, WALNUT_00020759, WALNUT_00023624, WALNUT_00004303, WALNUT_00024350, WALNUT_00027838, WALNUT_00015229,
WALNUT_00023310, WALNUT_00000302, WALNUT_00006812, WALNUT_00000787, WALNUT_00021408, WALNUT_00012884, WALNUT_00003701, WALNUT_00008351, WALNUT_00012739, WALNUT_00017653, WALNUT_00028619, WALNUT_00005753, WALNUT_00032280, WALNUT_00024834, WALNUT_00031912, WALNUT_00024712, WALNUT_00001148, WALNUT_00014599, WALNUT_00014901, WALNUT_00025258, WALNUT_00016728, WALNUT_00010408, WALNUT_00019810, WALNUT_00019694, WALNUT_00024829,
WALNUT_00017316, WALNUT_00014283, WALNUT_00000688, WALNUT_00016171, WALNUT_00028574, WALNUT_00009391, WALNUT_00019248, WALNUT_00023720, WALNUT_00019934, WALNUT_00019398, WALNUT_00007395, WALNUT_00020975, WALNUT_00030752, WALNUT_00010401, WALNUT_00018067, WALNUT_00026273, WALNUT_00016652, WALNUT_00016357, WALNUT_00011209, WALNUT_00001069, WALNUT_00031560, WALNUT_00032263, WALNUT_00017562, WALNUT_00004938, WALNUT_00011536,
WALNUT_00006931, WALNUT_00013987, WALNUT_00018325, WALNUT_00011949, WALNUT_00009338, WALNUT_00025595, WALNUT_00031730, WALNUT_00013854, WALNUT_00023220, WALNUT_00021553, WALNUT_00025225, WALNUT_00000755, WALNUT_00015519, WALNUT_00015859, WALNUT_00031216, WALNUT_00024980, WALNUT_00014752, WALNUT_00009488, WALNUT_00021799, WALNUT_00002990, WALNUT_00004614, WALNUT_00014090, WALNUT_00015305, WALNUT_00011013, WALNUT_00007722,
WALNUT_00022684, WALNUT_00020361, WALNUT_00028848, WALNUT_00027374, WALNUT_00000125, WALNUT_00022918, WALNUT_00027823, WALNUT_00026088, WALNUT_00003677, WALNUT_00027255, WALNUT_00013838, WALNUT_00002958, WALNUT_00005918, WALNUT_00019712, WALNUT_00009645, WALNUT_00027981, WALNUT_00019801, WALNUT_00000892, WALNUT_00025498, WALNUT_00017932, WALNUT_00030949, WALNUT_00007297, WALNUT_00028353, WALNUT_00021342, WALNUT_00023130,
WALNUT_00003496, WALNUT_00003972, WALNUT_00005336, WALNUT_00010988, WALNUT_00024845, WALNUT_00006068, WALNUT_00008469, WALNUT_00012691, WALNUT_00015924, WALNUT_00000410, WALNUT_00007629, WALNUT_00003882, WALNUT_00020319, WALNUT_00012441, WALNUT_00000024, WALNUT_00009607, WALNUT_00026039, WALNUT_00020757, WALNUT_00014415, WALNUT_00023798, WALNUT_00004845, WALNUT_00005538, WALNUT_00014910, WALNUT_00004981, WALNUT_00011336,
WALNUT_00014591, WALNUT_00020121, WALNUT_00030465, WALNUT_00016449, WALNUT_00009882, WALNUT_00005978, WALNUT_00008975, WALNUT_00000557, WALNUT_00030976, WALNUT_00012743, WALNUT_00013361, WALNUT_00031377, WALNUT_00000769, WALNUT_00024144, WALNUT_00000279, WALNUT_00014535, WALNUT_00027304, WALNUT_00015741, WALNUT_00013956, WALNUT_00010957, WALNUT_00003098, WALNUT_00001727, WALNUT_00001939, WALNUT_00004240, WALNUT_00008784,
WALNUT_00018426, WALNUT_00017143, WALNUT_00012210, WALNUT_00025544, WALNUT_00024440, WALNUT_00004596, WALNUT_00005045, WALNUT_00009702, WALNUT_00006325, WALNUT_00009515, WALNUT_00017567, WALNUT_00007075, WALNUT_00010825, WALNUT_00004937, WALNUT_00030168, WALNUT_00009212, WALNUT_00024374, WALNUT_00019454, WALNUT_00015219, WALNUT_00006018, WALNUT_00024486, WALNUT_00000371, WALNUT_00014507, WALNUT_00028659, WALNUT_00003295,
WALNUT_00018248, WALNUT_00007305, WALNUT_00015301, WALNUT_00005853, WALNUT_00028481, WALNUT_00015611, WALNUT_00010613, WALNUT_00005739, WALNUT_00016394, WALNUT_00032269, WALNUT_00024812, WALNUT_00009428, WALNUT_00028069, WALNUT_00003226, WALNUT_00023451, WALNUT_00005454, WALNUT_00017792, WALNUT_00000445, WALNUT_00001804, WALNUT_00017929, WALNUT_00012162, WALNUT_00007182, WALNUT_00007062, WALNUT_00024349, WALNUT_00003721,
WALNUT_00018249, WALNUT_00030668, WALNUT_00015704, WALNUT_00000080, WALNUT_00014589, WALNUT_00001168, WALNUT_00000672, WALNUT_00031186, WALNUT_00000311, WALNUT_00027291, WALNUT_00000558, WALNUT_00022867, WALNUT_00004107, WALNUT_00007547, WALNUT_00026263, WALNUT_00003848, WALNUT_00001466, WALNUT_00008423, WALNUT_00004223, WALNUT_00000883, WALNUT_00027905, WALNUT_00026015, WALNUT_00004837, WALNUT_00002728, WALNUT_00017985,
WALNUT_00031243, WALNUT_00011446, WALNUT_00016758, WALNUT_00027011, WALNUT_00025530, WALNUT_00024419, WALNUT_00009833, WALNUT_00026167, WALNUT_00021187, WALNUT_00022701, WALNUT_00013412, WALNUT_00011496, WALNUT_00020578, WALNUT_00004106, WALNUT_00010004, WALNUT_00028779, WALNUT_00003284, WALNUT_00001531, WALNUT_00023353, WALNUT_00024930, WALNUT_00025169, WALNUT_00009133, WALNUT_00003204, WALNUT_00019018, WALNUT_00000538,
WALNUT_00026653, WALNUT_00012908, WALNUT_00017834, WALNUT_00008868, WALNUT_00029569, WALNUT_00016808, WALNUT_00008968, WALNUT_00022058, WALNUT_00000114, WALNUT_00029733, WALNUT_00007408, WALNUT_00015278, WALNUT_00005219, WALNUT_00030561, WALNUT_00005802, WALNUT_00021323, WALNUT_00000740, WALNUT_00009318, WALNUT_00024531, WALNUT_00018687, WALNUT_00021954, WALNUT_00006179, WALNUT_00014433, WALNUT_00024306, WALNUT_00029380,
WALNUT_00002741, WALNUT_00024142, WALNUT_00002643, WALNUT_00010570, WALNUT_00010438, WALNUT_00025035, WALNUT_00020084, WALNUT_00009591, WALNUT_00023344, WALNUT_00012225, WALNUT_00009791, WALNUT_00012082, WALNUT_00018782, WALNUT_00017883, WALNUT_00007857, WALNUT_00004907, WALNUT_00000319, WALNUT_00002589, WALNUT_00003935, WALNUT_00014743, WALNUT_00015197, WALNUT_00024221, WALNUT_00023374, WALNUT_00020728, WALNUT_00019734,
WALNUT_00000849, WALNUT_00016686, WALNUT_00027154, WALNUT_00021887, WALNUT_00011742, WALNUT_00021667, WALNUT_00008745, WALNUT_00013627, WALNUT_00014772, WALNUT_00018982, WALNUT_00026578, WALNUT_00010978, WALNUT_00015719, WALNUT_00011968, WALNUT_00016789, WALNUT_00026044, WALNUT_00020268, WALNUT_00000756, WALNUT_00020548, WALNUT_00016016, WALNUT_00006348, WALNUT_00011873, WALNUT_00013040, WALNUT_00006828, WALNUT_00003439,
WALNUT_00006553, WALNUT_00005320, WALNUT_00008430, WALNUT_00012596, WALNUT_00019354, WALNUT_00012988, WALNUT_00009283, WALNUT_00008405, WALNUT_00009861, WALNUT_00026877, WALNUT_00025783, WALNUT_00004049, WALNUT_00012165, WALNUT_00030969, WALNUT_00012408, WALNUT_00004044, WALNUT_00021706, WALNUT_00011465, WALNUT_00013161, WALNUT_00006659, WALNUT_00003889, WALNUT_00030428, WALNUT_00032157, WALNUT_00000123, WALNUT_00001605,
WALNUT_00027421, WALNUT_00012040, WALNUT_00019465, WALNUT_00000188, WALNUT_00010124, WALNUT_00016104, WALNUT_00017937, WALNUT_00016496, WALNUT_00028885, WALNUT_00031414, WALNUT_00009337, WALNUT_00004434, WALNUT_00019882, WALNUT_00011144, WALNUT_00001030, WALNUT_00024435, WALNUT_00023525, WALNUT_00008359, WALNUT_00029506, WALNUT_00025828, WALNUT_00029402, WALNUT_00007618, WALNUT_00019743, WALNUT_00003871, WALNUT_00002955,
WALNUT_00015762, WALNUT_00015192, WALNUT_00002436, WALNUT_00007066, WALNUT_00002599, WALNUT_00014319, WALNUT_00008177, WALNUT_00025401, WALNUT_00026880, WALNUT_00025690, WALNUT_00011888, WALNUT_00030058, WALNUT_00023042, WALNUT_00011082, WALNUT_00028450, WALNUT_00021539, WALNUT_00011587, WALNUT_00019913, WALNUT_00024115, WALNUT_00003976, WALNUT_00020366, WALNUT_00021257, WALNUT_00025017, WALNUT_00026845, WALNUT_00021745,
WALNUT_00025569, WALNUT_00006843, WALNUT_00013867, WALNUT_00012095, WALNUT_00029194, WALNUT_00017791, WALNUT_00000554, WALNUT_00026182, WALNUT_00012145, WALNUT_00000841, WALNUT_00004448, WALNUT_00004099, WALNUT_00023611, WALNUT_00004794, WALNUT_00004060, WALNUT_00004935, WALNUT_00026665, WALNUT_00004901, WALNUT_00030169, WALNUT_00001187, WALNUT_00000822, WALNUT_00025724, WALNUT_00020474, WALNUT_00014030, WALNUT_00023222,
WALNUT_00005428, WALNUT_00001453, WALNUT_00006662, WALNUT_00010708, WALNUT_00010104, WALNUT_00006485, WALNUT_00030468, WALNUT_00030334, WALNUT_00013629, WALNUT_00015877, WALNUT_00008377, WALNUT_00007511, WALNUT_00001460, WALNUT_00008580, WALNUT_00013516, WALNUT_00016479, WALNUT_00021505, WALNUT_00010581, WALNUT_00020581, WALNUT_00003861, WALNUT_00025063, WALNUT_00001589, WALNUT_00001944, WALNUT_00021619, WALNUT_00027737,
WALNUT_00025246, WALNUT_00028411, WALNUT_00018895, WALNUT_00012713, WALNUT_00004575, WALNUT_00003109, WALNUT_00010381, WALNUT_00006538, WALNUT_00002094, WALNUT_00024370, WALNUT_00020815, WALNUT_00023517, WALNUT_00029144, WALNUT_00000997, WALNUT_00025254, WALNUT_00014735, WALNUT_00004690, WALNUT_00000194, WALNUT_00025322, WALNUT_00019475, WALNUT_00003794, WALNUT_00027539, WALNUT_00023259, WALNUT_00015996, WALNUT_00017286,
WALNUT_00028966, WALNUT_00026705, WALNUT_00024591, WALNUT_00009720, WALNUT_00022382, WALNUT_00005451, WALNUT_00014766, WALNUT_00023006, WALNUT_00016524, WALNUT_00025059, WALNUT_00022363, WALNUT_00020111, WALNUT_00024426, WALNUT_00031459, WALNUT_00026052, WALNUT_00003535, WALNUT_00014457, WALNUT_00005475, WALNUT_00004524, WALNUT_00010019, WALNUT_00021017, WALNUT_00015174, WALNUT_00022924, WALNUT_00013935, WALNUT_00017062,
WALNUT_00012421, WALNUT_00000482, WALNUT_00005933, WALNUT_00004568, WALNUT_00018233, WALNUT_00007977, WALNUT_00013344, WALNUT_00018381, WALNUT_00004097, WALNUT_00020342, WALNUT_00023338, WALNUT_00004318, WALNUT_00010337, WALNUT_00019333, WALNUT_00015749, WALNUT_00018350, WALNUT_00015432, WALNUT_00029441, WALNUT_00032087, WALNUT_00032256, WALNUT_00000551, WALNUT_00003902, WALNUT_00003765, WALNUT_00016539, WALNUT_00023833,
WALNUT_00012093, WALNUT_00010062, WALNUT_00022773, WALNUT_00017959, WALNUT_00015971, WALNUT_00003371, WALNUT_00007211, WALNUT_00008035, WALNUT_00032261, WALNUT_00020464, WALNUT_00017394, WALNUT_00021360, WALNUT_00030956, WALNUT_00011244, WALNUT_00007222, WALNUT_00027579, WALNUT_00009017, WALNUT_00000349, WALNUT_00019839, WALNUT_00012099, WALNUT_00000304, WALNUT_00028191, WALNUT_00012576, WALNUT_00004817, WALNUT_00017824,
WALNUT_00008156, WALNUT_00029313, WALNUT_00020045, WALNUT_00011706, WALNUT_00027631, WALNUT_00011636, WALNUT_00015856, WALNUT_00031225, WALNUT_00003337, WALNUT_00025834, WALNUT_00025650, WALNUT_00025812, WALNUT_00018624, WALNUT_00007081, WALNUT_00007705, WALNUT_00017548, WALNUT_00014488, WALNUT_00015076, WALNUT_00014404, WALNUT_00026773, WALNUT_00018737, WALNUT_00008511, WALNUT_00010574, WALNUT_00009124, WALNUT_00014508,
WALNUT_00031240, WALNUT_00029987, WALNUT_00016575, WALNUT_00029825, WALNUT_00030716, WALNUT_00004017, WALNUT_00031306, WALNUT_00006421, WALNUT_00012730, WALNUT_00023578, WALNUT_00007925, WALNUT_00002762, WALNUT_00010214, WALNUT_00009788, WALNUT_00032278, WALNUT_00019302, WALNUT_00021665, WALNUT_00008106, WALNUT_00025442, WALNUT_00000088, WALNUT_00023662, WALNUT_00024286, WALNUT_00023938, WALNUT_00028595, WALNUT_00017777,
WALNUT_00022209, WALNUT_00010876, WALNUT_00029018, WALNUT_00017967, WALNUT_00023874, WALNUT_00023727, WALNUT_00019513, WALNUT_00025279, WALNUT_00012731, WALNUT_00016705, WALNUT_00016615, WALNUT_00009715, WALNUT_00013843, WALNUT_00028996, WALNUT_00012895, WALNUT_00015568, WALNUT_00018267, WALNUT_00014571, WALNUT_00007122, WALNUT_00007906, WALNUT_00005364, WALNUT_00024392, WALNUT_00030648, WALNUT_00019689, WALNUT_00015552,
WALNUT_00003316, WALNUT_00011546, WALNUT_00010622, WALNUT_00024801, WALNUT_00000709, WALNUT_00030019, WALNUT_00014306, WALNUT_00020998, WALNUT_00009076, WALNUT_00009620, WALNUT_00029141, WALNUT_00018593, WALNUT_00011259, WALNUT_00028850, WALNUT_00014689, WALNUT_00005660, WALNUT_00029295, WALNUT_00026884, WALNUT_00031430, WALNUT_00028817, WALNUT_00028539, WALNUT_00008655, WALNUT_00013665, WALNUT_00003528, WALNUT_00000562,
WALNUT_00020198, WALNUT_00000964, WALNUT_00019093, WALNUT_00009341, WALNUT_00002023, WALNUT_00008570, WALNUT_00009149, WALNUT_00002265, WALNUT_00007841, WALNUT_00018743, WALNUT_00008950, WALNUT_00027787, WALNUT_00024593, WALNUT_00009078, WALNUT_00025125, WALNUT_00004744, WALNUT_00013445, WALNUT_00003923, WALNUT_00000320, WALNUT_00020252, WALNUT_00010327, WALNUT_00006281, WALNUT_00028269, WALNUT_00020052, WALNUT_00017800,
WALNUT_00022349, WALNUT_00004579, WALNUT_00004954, WALNUT_00002314, WALNUT_00007193, WALNUT_00015436, WALNUT_00028564, WALNUT_00023547, WALNUT_00000631, WALNUT_00016625, WALNUT_00006324, WALNUT_00025393, WALNUT_00005708, WALNUT_00007941, WALNUT_00010916, WALNUT_00023121, WALNUT_00004004, WALNUT_00028671, WALNUT_00004671, WALNUT_00014928, WALNUT_00002617, WALNUT_00000903, WALNUT_00022649, WALNUT_00019220, WALNUT_00013485,
WALNUT_00020145, WALNUT_00028816, WALNUT_00013395, WALNUT_00019763, WALNUT_00015110, WALNUT_00010186, WALNUT_00003232, WALNUT_00031156, WALNUT_00005057, WALNUT_00013331, WALNUT_00016487, WALNUT_00015100, WALNUT_00000869, WALNUT_00024745, WALNUT_00007320, WALNUT_00021318, WALNUT_00025093, WALNUT_00002854, WALNUT_00008930, WALNUT_00015163, WALNUT_00031807, WALNUT_00020236, WALNUT_00025988, WALNUT_00015747, WALNUT_00019008,
WALNUT_00005613, WALNUT_00002316, WALNUT_00025880, WALNUT_00023439, WALNUT_00004979, WALNUT_00016861, WALNUT_00003321, WALNUT_00021544, WALNUT_00025297, WALNUT_00020531, WALNUT_00019696, WALNUT_00019222, WALNUT_00012923, WALNUT_00018126, WALNUT_00014122, WALNUT_00000523, WALNUT_00012939, WALNUT_00010511, WALNUT_00026211, WALNUT_00024153, WALNUT_00030659, WALNUT_00018283, WALNUT_00032063, WALNUT_00000767, WALNUT_00004703,
WALNUT_00024839, WALNUT_00001150, WALNUT_00001060, WALNUT_00007745, WALNUT_00000027, WALNUT_00001344, WALNUT_00019408, WALNUT_00008026, WALNUT_00007817, WALNUT_00014216, WALNUT_00015917, WALNUT_00008296, WALNUT_00025156, WALNUT_00008771, WALNUT_00014929, WALNUT_00017843, WALNUT_00021978, WALNUT_00028856, WALNUT_00029105, WALNUT_00002384, WALNUT_00020152, WALNUT_00000163, WALNUT_00005354, WALNUT_00022905, WALNUT_00004179,
WALNUT_00018147, WALNUT_00013216, WALNUT_00010925, WALNUT_00030116, WALNUT_00011786, WALNUT_00027331, WALNUT_00020211, WALNUT_00019427, WALNUT_00015307, WALNUT_00023619, WALNUT_00009824, WALNUT_00004339, WALNUT_00013089, WALNUT_00014192, WALNUT_00029981, WALNUT_00012156, WALNUT_00003506, WALNUT_00017457, WALNUT_00003127, WALNUT_00000015, WALNUT_00029207, WALNUT_00015495, WALNUT_00022210, WALNUT_00030958, WALNUT_00004746,
WALNUT_00006800, WALNUT_00023300, WALNUT_00018179, WALNUT_00022914, WALNUT_00030051, WALNUT_00017382, WALNUT_00016393, WALNUT_00016894, WALNUT_00005458, WALNUT_00024186, WALNUT_00019984, WALNUT_00013300, WALNUT_00003766, WALNUT_00031315, WALNUT_00030967, WALNUT_00005132, WALNUT_00031857, WALNUT_00002340, WALNUT_00010662, WALNUT_00017544, WALNUT_00022505, WALNUT_00014093, WALNUT_00028654, WALNUT_00019329, WALNUT_00017529,
WALNUT_00017989, WALNUT_00012631, WALNUT_00024156, WALNUT_00025980, WALNUT_00024656, WALNUT_00020155, WALNUT_00008623, WALNUT_00024806, WALNUT_00020624, WALNUT_00017894, WALNUT_00030461, WALNUT_00002649, WALNUT_00009467, WALNUT_00014456, WALNUT_00019649, WALNUT_00029022, WALNUT_00024781, WALNUT_00015079, WALNUT_00018863, WALNUT_00014652, WALNUT_00017509, WALNUT_00002374, WALNUT_00030533, WALNUT_00030223, WALNUT_00022946,
WALNUT_00029863, WALNUT_00000385, WALNUT_00013092, WALNUT_00007580, WALNUT_00015449, WALNUT_00028635, WALNUT_00027734, WALNUT_00013842, WALNUT_00023304, WALNUT_00020934, WALNUT_00001389, WALNUT_00021240, WALNUT_00016753, WALNUT_00020930, WALNUT_00012011, WALNUT_00019527, WALNUT_00013015, WALNUT_00004659, WALNUT_00000368, WALNUT_00006615, WALNUT_00014753, WALNUT_00027214, WALNUT_00024485, WALNUT_00022110, WALNUT_00018960,
WALNUT_00025276, WALNUT_00016469, WALNUT_00005928, WALNUT_00025807, WALNUT_00005668, WALNUT_00014147, WALNUT_00024675, WALNUT_00007261, WALNUT_00017476, WALNUT_00008018, WALNUT_00027193, WALNUT_00030803, WALNUT_00027113, WALNUT_00012273, WALNUT_00000802, WALNUT_00011960, WALNUT_00028414, WALNUT_00003290, WALNUT_00023968, WALNUT_00016173, WALNUT_00010901, WALNUT_00014358, WALNUT_00026758, WALNUT_00014160, WALNUT_00030211,
WALNUT_00013664, WALNUT_00018854, WALNUT_00022626, WALNUT_00025762, WALNUT_00018526, WALNUT_00018481, WALNUT_00005532, WALNUT_00024737, WALNUT_00012845, WALNUT_00014637, WALNUT_00027103, WALNUT_00001864, WALNUT_00027089, WALNUT_00013093, WALNUT_00029695, WALNUT_00023012, WALNUT_00019813, WALNUT_00031251, WALNUT_00024958, WALNUT_00026480, WALNUT_00005158, WALNUT_00019123, WALNUT_00007829, WALNUT_00024006, WALNUT_00015168,
WALNUT_00011537, WALNUT_00015410, WALNUT_00025001, WALNUT_00018411, WALNUT_00016314, WALNUT_00025417, WALNUT_00007065, WALNUT_00002537, WALNUT_00022324, WALNUT_00030540, WALNUT_00026617, WALNUT_00020698, WALNUT_00006796, WALNUT_00016498, WALNUT_00004844, WALNUT_00019065, WALNUT_00018158, WALNUT_00020864, WALNUT_00019593, WALNUT_00025565, WALNUT_00001551, WALNUT_00010648, WALNUT_00023347, WALNUT_00000441, WALNUT_00021102,
WALNUT_00015618, WALNUT_00008317, WALNUT_00015617, WALNUT_00008300, WALNUT_00014209, WALNUT_00011525, WALNUT_00025516, WALNUT_00000806, WALNUT_00024611, WALNUT_00008048, WALNUT_00025655, WALNUT_00015093, WALNUT_00006326, WALNUT_00010822, WALNUT_00019276, WALNUT_00028905, WALNUT_00009402, WALNUT_00022543, WALNUT_00021969, WALNUT_00013701, WALNUT_00001742, WALNUT_00017421, WALNUT_00029876, WALNUT_00013358, WALNUT_00021648,
WALNUT_00007736, WALNUT_00016358, WALNUT_00019648, WALNUT_00020310, WALNUT_00021336, WALNUT_00023740, WALNUT_00025451, WALNUT_00022577, WALNUT_00030622, WALNUT_00021836, WALNUT_00024274, WALNUT_00032001, WALNUT_00015567, WALNUT_00026484, WALNUT_00024096, WALNUT_00024429, WALNUT_00030244, WALNUT_00001048, WALNUT_00003763, WALNUT_00030588, WALNUT_00028652, WALNUT_00023989, WALNUT_00017930, WALNUT_00005716, WALNUT_00020477,
WALNUT_00024167, WALNUT_00026630, WALNUT_00013865, WALNUT_00028634, WALNUT_00005977, WALNUT_00000100, WALNUT_00003049, WALNUT_00019186, WALNUT_00023981, WALNUT_00017971, WALNUT_00030835, WALNUT_00007531, WALNUT_00025308, WALNUT_00007681, WALNUT_00026100, WALNUT_00022075, WALNUT_00028549, WALNUT_00001454, WALNUT_00002714, WALNUT_00024063, WALNUT_00025463, WALNUT_00009627, WALNUT_00020018, WALNUT_00024538, WALNUT_00010443,
WALNUT_00027735, WALNUT_00006411, WALNUT_00000435, WALNUT_00002899, WALNUT_00022845, WALNUT_00027782, WALNUT_00003030, WALNUT_00030492, WALNUT_00023261, WALNUT_00016841, WALNUT_00021076, WALNUT_00020108, WALNUT_00016245, WALNUT_00017790, WALNUT_00017126, WALNUT_00021972, WALNUT_00026993, WALNUT_00016541, WALNUT_00005525, WALNUT_00000905, WALNUT_00011575, WALNUT_00024709, WALNUT_00001524, WALNUT_00014692, WALNUT_00020473,
WALNUT_00013839, WALNUT_00021712, WALNUT_00027705, WALNUT_00008499, WALNUT_00000451, WALNUT_00008259, WALNUT_00027712, WALNUT_00009964, WALNUT_00028568, WALNUT_00008403, WALNUT_00015547, WALNUT_00018164, WALNUT_00028339, WALNUT_00008834, WALNUT_00023522, WALNUT_00003185, WALNUT_00017111, WALNUT_00001596, WALNUT_00030777, WALNUT_00005277, WALNUT_00023075, WALNUT_00004354, WALNUT_00028105, WALNUT_00024775, WALNUT_00004897,
WALNUT_00012381, WALNUT_00029178, WALNUT_00001488, WALNUT_00001624, WALNUT_00018297, WALNUT_00018446, WALNUT_00005271, WALNUT_00003154, WALNUT_00015153, WALNUT_00018268, WALNUT_00025255, WALNUT_00015379, WALNUT_00005386, WALNUT_00019612, WALNUT_00011061, WALNUT_00002177, WALNUT_00008327, WALNUT_00008551, WALNUT_00000630, WALNUT_00014468, WALNUT_00010287, WALNUT_00012749, WALNUT_00030683, WALNUT_00005338, WALNUT_00025078,
WALNUT_00016232, WALNUT_00013861, WALNUT_00019430, WALNUT_00005410, WALNUT_00010015, WALNUT_00025631, WALNUT_00017147, WALNUT_00008980, WALNUT_00007776, WALNUT_00007368, WALNUT_00005358, WALNUT_00006419, WALNUT_00006736, WALNUT_00010809, WALNUT_00027303, WALNUT_00018009, WALNUT_00004816, WALNUT_00015446, WALNUT_00015427, WALNUT_00014740, WALNUT_00014665, WALNUT_00017053, WALNUT_00018964, WALNUT_00020665, WALNUT_00005321,
WALNUT_00015440, WALNUT_00007442, WALNUT_00028256, WALNUT_00012617, WALNUT_00011298, WALNUT_00005885, WALNUT_00008700, WALNUT_00022748, WALNUT_00019997, WALNUT_00010895, WALNUT_00015306, WALNUT_00024267, WALNUT_00020691, WALNUT_00019554, WALNUT_00018644, WALNUT_00019923, WALNUT_00017194, WALNUT_00014218, WALNUT_00014501, WALNUT_00001963, WALNUT_00003948, WALNUT_00021400, WALNUT_00007575, WALNUT_00014073, WALNUT_00016982,
WALNUT_00003303, WALNUT_00000136, WALNUT_00013500, WALNUT_00026129, WALNUT_00008720, WALNUT_00002041, WALNUT_00004673, WALNUT_00019547, WALNUT_00008751, WALNUT_00011011, WALNUT_00008116, WALNUT_00025937, WALNUT_00011633, WALNUT_00007764, WALNUT_00009625, WALNUT_00009298, WALNUT_00003628, WALNUT_00007436, WALNUT_00001719, WALNUT_00025173, WALNUT_00023849, WALNUT_00013305, WALNUT_00002086, WALNUT_00017159, WALNUT_00022494,
WALNUT_00008539, WALNUT_00001203, WALNUT_00029259, WALNUT_00019675, WALNUT_00009494, WALNUT_00010255, WALNUT_00014912, WALNUT_00005597, WALNUT_00012642, WALNUT_00000741, WALNUT_00016734, WALNUT_00015328, WALNUT_00020372, WALNUT_00027339, WALNUT_00002330, WALNUT_00009774, WALNUT_00015459, WALNUT_00017747, WALNUT_00004334, WALNUT_00001790, WALNUT_00015424, WALNUT_00021647, WALNUT_00010835, WALNUT_00022291, WALNUT_00028836,
WALNUT_00021276, WALNUT_00027802, WALNUT_00021269, WALNUT_00014085, WALNUT_00018938, WALNUT_00010289, WALNUT_00004855, WALNUT_00017418, WALNUT_00031293, WALNUT_00025846, WALNUT_00028496, WALNUT_00008320, WALNUT_00001072, WALNUT_00022736, WALNUT_00005945, WALNUT_00005907, WALNUT_00018043, WALNUT_00004683, WALNUT_00008524, WALNUT_00021457, WALNUT_00013686, WALNUT_00027292, WALNUT_00029713, WALNUT_00013908, WALNUT_00000187,
WALNUT_00010239, WALNUT_00019791, WALNUT_00013266, WALNUT_00018885, WALNUT_00021103, WALNUT_00019293, WALNUT_00005377, WALNUT_00024941, WALNUT_00013975, WALNUT_00011566, WALNUT_00001471, WALNUT_00024509, WALNUT_00012410, WALNUT_00010752, WALNUT_00006964, WALNUT_00027496, WALNUT_00007927, WALNUT_00025545, WALNUT_00011327, WALNUT_00002941, WALNUT_00014510, WALNUT_00028064, WALNUT_00010938, WALNUT_00002232, WALNUT_00017104,
WALNUT_00002061, WALNUT_00017420, WALNUT_00012646, WALNUT_00017221, WALNUT_00019519, WALNUT_00008318, WALNUT_00007517, WALNUT_00007648, WALNUT_00008074, WALNUT_00013103, WALNUT_00012625, WALNUT_00001191, WALNUT_00020076, WALNUT_00022831, WALNUT_00016987, WALNUT_00010588, WALNUT_00012549, WALNUT_00018941, WALNUT_00013739, WALNUT_00032133, WALNUT_00005473, WALNUT_00023007, WALNUT_00021210, WALNUT_00030447, WALNUT_00018927,
WALNUT_00013947, WALNUT_00009436, WALNUT_00010014, WALNUT_00017038, WALNUT_00007563, WALNUT_00003818, WALNUT_00024447, WALNUT_00014279, WALNUT_00000521, WALNUT_00021631, WALNUT_00008679, WALNUT_00007796, WALNUT_00011993, WALNUT_00028626, WALNUT_00009582, WALNUT_00025622, WALNUT_00004481, WALNUT_00021488, WALNUT_00012432, WALNUT_00002159, WALNUT_00006181, WALNUT_00026065, WALNUT_00023378, WALNUT_00007835, WALNUT_00029814,
WALNUT_00008578, WALNUT_00028915, WALNUT_00031305, WALNUT_00016513, WALNUT_00017860, WALNUT_00011017, WALNUT_00000979, WALNUT_00015039, WALNUT_00021045, WALNUT_00012486, WALNUT_00022019, WALNUT_00016553, WALNUT_00011547, WALNUT_00004718, WALNUT_00007522, WALNUT_00027665, WALNUT_00014506, WALNUT_00004241, WALNUT_00014277, WALNUT_00013245, WALNUT_00011321, WALNUT_00023499, WALNUT_00017595, WALNUT_00009330, WALNUT_00017965,
WALNUT_00011693, WALNUT_00021707, WALNUT_00002308, WALNUT_00026072, WALNUT_00023591, WALNUT_00005580, WALNUT_00010228, WALNUT_00001186, WALNUT_00017288, WALNUT_00021992, WALNUT_00013786, WALNUT_00019695, WALNUT_00009958, WALNUT_00025709, WALNUT_00013545, WALNUT_00003005, WALNUT_00008703, WALNUT_00014515, WALNUT_00017230, WALNUT_00027257, WALNUT_00016058, WALNUT_00016002, WALNUT_00026905, WALNUT_00011401, WALNUT_00022854,
WALNUT_00016839, WALNUT_00012218, WALNUT_00015425, WALNUT_00024129, WALNUT_00004898, WALNUT_00009486, WALNUT_00007901, WALNUT_00017219, WALNUT_00007396, WALNUT_00022700, WALNUT_00018899, WALNUT_00023604, WALNUT_00024411, WALNUT_00027842, WALNUT_00017652, WALNUT_00022214, WALNUT_00029095, WALNUT_00014494, WALNUT_00015896, WALNUT_00012927, WALNUT_00006336, WALNUT_00030064, WALNUT_00002818, WALNUT_00022488, WALNUT_00023688,
WALNUT_00009290, WALNUT_00009555, WALNUT_00027554, WALNUT_00022109, WALNUT_00011232, WALNUT_00019376, WALNUT_00016642, WALNUT_00018342, WALNUT_00018750, WALNUT_00012934, WALNUT_00029751, WALNUT_00015964, WALNUT_00024390, WALNUT_00009238, WALNUT_00022897, WALNUT_00025659, WALNUT_00004222, WALNUT_00018523, WALNUT_00012406, WALNUT_00016408, WALNUT_00029013, WALNUT_00017393, WALNUT_00010089, WALNUT_00006847, WALNUT_00031589,
WALNUT_00015813, WALNUT_00020424, WALNUT_00025852, WALNUT_00004157, WALNUT_00026742, WALNUT_00029541, WALNUT_00014918, WALNUT_00025195, WALNUT_00025594, WALNUT_00028005, WALNUT_00022465, WALNUT_00022873, WALNUT_00007168, WALNUT_00020307, WALNUT_00012518, WALNUT_00007967, WALNUT_00032215, WALNUT_00018990, WALNUT_00021367, WALNUT_00005279, WALNUT_00003624, WALNUT_00005457, WALNUT_00031330, WALNUT_00003104, WALNUT_00017475,
WALNUT_00021854, WALNUT_00001638, WALNUT_00008467, WALNUT_00025978, WALNUT_00012231, WALNUT_00001756, WALNUT_00024416, WALNUT_00021567, WALNUT_00011206, WALNUT_00014860, WALNUT_00004162, WALNUT_00017998, WALNUT_00015407, WALNUT_00017269, WALNUT_00027221, WALNUT_00013604, WALNUT_00028742, WALNUT_00001903, WALNUT_00014352, WALNUT_00026904, WALNUT_00002171, WALNUT_00005623, WALNUT_00015990, WALNUT_00002132, WALNUT_00027135,
WALNUT_00007004, WALNUT_00017200, WALNUT_00000839, WALNUT_00004754, WALNUT_00029829, WALNUT_00015634, WALNUT_00014676, WALNUT_00012074, WALNUT_00030366, WALNUT_00027458, WALNUT_00014565, WALNUT_00013435, WALNUT_00000138, WALNUT_00024269, WALNUT_00001793, WALNUT_00020774, WALNUT_00019904, WALNUT_00030124, WALNUT_00001027, WALNUT_00001418, WALNUT_00006468, WALNUT_00026613, WALNUT_00024695, WALNUT_00029896, WALNUT_00025128,
WALNUT_00014646, WALNUT_00024047, WALNUT_00024644, WALNUT_00028747, WALNUT_00004681, WALNUT_00011568, WALNUT_00027974, WALNUT_00017146, WALNUT_00012245, WALNUT_00016022, WALNUT_00024788, WALNUT_00000882, WALNUT_00024988, WALNUT_00022705, WALNUT_00004430, WALNUT_00017149, WALNUT_00029794, WALNUT_00005654, WALNUT_00019251, WALNUT_00015103, WALNUT_00014619, WALNUT_00013855, WALNUT_00028729, WALNUT_00011673, WALNUT_00009767,
WALNUT_00010963, WALNUT_00022372, WALNUT_00019594, WALNUT_00023458, WALNUT_00031611, WALNUT_00012851, WALNUT_00019834, WALNUT_00012587, WALNUT_00024841, WALNUT_00011283, WALNUT_00018718, WALNUT_00005877, WALNUT_00027468, WALNUT_00001232, WALNUT_00021261, WALNUT_00010313, WALNUT_00020551, WALNUT_00028664, WALNUT_00010163, WALNUT_00015458, WALNUT_00008292, WALNUT_00006693, WALNUT_00001393, WALNUT_00014276, WALNUT_00001124,
WALNUT_00010912, WALNUT_00018633, WALNUT_00003424, WALNUT_00004202, WALNUT_00007854, WALNUT_00011878, WALNUT_00005638, WALNUT_00003991, WALNUT_00007064, WALNUT_00028252, WALNUT_00003959, WALNUT_00031869, WALNUT_00017363, WALNUT_00027671, WALNUT_00021371, WALNUT_00018410, WALNUT_00030677, WALNUT_00013641, WALNUT_00021404, WALNUT_00005682, WALNUT_00013946, WALNUT_00008752, WALNUT_00006954, WALNUT_00024046, WALNUT_00026388,
WALNUT_00020038, WALNUT_00024713, WALNUT_00010148, WALNUT_00031303, WALNUT_00021405, WALNUT_00020853, WALNUT_00009307, WALNUT_00026513, WALNUT_00002676, WALNUT_00005574, WALNUT_00009003, WALNUT_00023509, WALNUT_00030415, WALNUT_00008098, WALNUT_00016097, WALNUT_00003866, WALNUT_00003282, WALNUT_00010361, WALNUT_00027365, WALNUT_00010819, WALNUT_00019128, WALNUT_00005995, WALNUT_00028192, WALNUT_00022371, WALNUT_00010174

Regulon: WALNUT_00016353 targets
